ecModel_batch_improved (Yeast-Species-GEMs, ec_Naumovozyma_castellii_GEM): Fatty acid elongation
Organism: Naumovozyma castellii
54 reactions and 8 genes.

reaction | equation | compartment | EC | gene rule | PMID
r_0844: peroxisomal acyl-CoA thioesterase | decanoyl-CoA + H2O => coenzyme A + decanoate + H+ | peroxisome | 3.1.2.2 | G0VDW2_NAUCC | -
r_0845: peroxisomal acyl-CoA thioesterase | H2O + lauroyl-CoA => coenzyme A + H+ + laurate | peroxisome | 3.1.2.2 | G0VDW2_NAUCC | -
r_0847: peroxisomal acyl-CoA thioesterase | H2O + palmitoyl-CoA => coenzyme A + H+ + palmitate | peroxisome | 3.1.2.2 | G0VDW2_NAUCC | -
r_0848: peroxisomal acyl-CoA thioesterase | H2O + myristoyl-CoA => coenzyme A + H+ + myristate | peroxisome | 3.1.2.2 | G0VDW2_NAUCC | -
r_0849: peroxisomal acyl-CoA thioesterase | H2O + stearoyl-CoA => coenzyme A + H+ + stearate | peroxisome | 3.1.2.2 | G0VDW2_NAUCC | -
r_0850: peroxisomal acyl-CoA thioesterase | H2O + octanoyl-CoA => coenzyme A + H+ + octanoate | peroxisome | 3.1.2.2 | G0VDW2_NAUCC | -
r_2151: enoyl-ACP reductase (butanoyl-ACP) | H+ + NADPH + trans-but-2-enoyl-ACP => NADP(+) + butanoyl-ACP | mitochondrion | 1.3.1.104 | G0V7Y8_NAUCC | -
r_2152: enoyl-ACP reductase (hexanoyl-ACP) | H+ + NADPH + trans-hex-2-enoyl-ACP => NADP(+) + hexanoyl-ACP | mitochondrion | 1.3.1.104 | G0V7Y8_NAUCC | -
r_2153: enoyl-ACP reductase (octanoyl-ACP) | H+ + NADPH + trans-oct-2-enoyl-ACP => NADP(+) + octanoyl-ACP | mitochondrion | 1.3.1.104 | G0V7Y8_NAUCC | -
r_2232: peroxisomal acyl-CoA thioesterase (4:0) | H2O + butanoyl-CoA => coenzyme A + H+ + butyrate | peroxisome | 3.1.2.2 | G0VDW2_NAUCC | -
r_2233: peroxisomal acyl-CoA thioesterase (6:0) | H2O + hexanoyl-CoA => coenzyme A + H+ + hexanoate | peroxisome | 3.1.2.2 | G0VDW2_NAUCC | -
r_2234: peroxisomal acyl-CoA thioesterase (16:1) | H2O + palmitoleoyl-CoA(4-) => coenzyme A + H+ + palmitoleate | peroxisome | 3.1.2.2 | G0VDW2_NAUCC | -
r_2235: peroxisomal acyl-CoA thioesterase (18:1) | H2O + oleoyl-CoA => coenzyme A + H+ + oleate | peroxisome | 3.1.2.2 | G0VDW2_NAUCC | -
r_2175: trans-2-enoyl-CoA reductase (n-C14:0CoA) | H+ + NADPH + trans-tetradec-2-enoyl-CoA => myristoyl-CoA + NADP(+) | endoplasmic reticulum membrane | 1.3.1.93 | G0VK22_NAUCC | -
r_2176: trans-2-enoyl-CoA reductase (n-C16:0CoA) | H+ + NADPH + trans-hexadec-2-enoyl-CoA => palmitoyl-CoA + NADP(+) | endoplasmic reticulum membrane | 1.3.1.93 | G0VK22_NAUCC | -
r_2156No1: elongase II (3-oxooctadecanoyl-CoA) (No1) | malonyl-CoA [endoplasmic reticulum membrane] + H+ [endoplasmic reticulum membrane] + palmitoyl-CoA [endoplasmic reticulum membrane] + 3.8052e-05 prot_G0VAQ8 [cytoplasm] => carbon dioxide [endoplasmic reticulum membrane] + coenzyme A [endoplasmic reticulum membrane] + 3-oxooctadecanoyl-CoA [endoplasmic reticulum membrane] | several | - | G0VAQ8_NAUCC | -
r_2177: trans-2-enoyl-CoA reductase (n-C18:0CoA) | H+ + NADPH + trans-octadec-2-enoyl-CoA => stearoyl-CoA + NADP(+) | endoplasmic reticulum membrane | 1.3.1.93 | G0VK22_NAUCC | -
arm_r_2157: elongase II or III (3-oxoicosanoyl-CoA) (arm) | malonyl-CoA + H+ + stearoyl-CoA => pmet_r_2157 | endoplasmic reticulum membrane | - | NCAS0A02340 [G0V5Q4_NAUCC] or NCAS0J01280 [G0VKR9_NAUCC] or G0VKE7_NAUCC or G0VAQ8_NAUCC | -
r_2157No1: elongase II or III (3-oxoicosanoyl-CoA) (No1) | pmet_r_2157 [endoplasmic reticulum membrane] + 3.8052e-05 prot_G0V5Q4 [cytoplasm] => carbon dioxide [endoplasmic reticulum membrane] + coenzyme A [endoplasmic reticulum membrane] + 3-oxoicosanoyl-CoA [endoplasmic reticulum membrane] | several | - | NCAS0A02340 [G0V5Q4_NAUCC] | -
r_2157No2: elongase II or III (3-oxoicosanoyl-CoA) (No2) | pmet_r_2157 [endoplasmic reticulum membrane] + 3.8052e-05 prot_G0VKR9 [cytoplasm] => carbon dioxide [endoplasmic reticulum membrane] + coenzyme A [endoplasmic reticulum membrane] + 3-oxoicosanoyl-CoA [endoplasmic reticulum membrane] | several | - | NCAS0J01280 [G0VKR9_NAUCC] | -
r_2157No3: elongase II or III (3-oxoicosanoyl-CoA) (No3) | pmet_r_2157 [endoplasmic reticulum membrane] + 3.8052e-05 prot_G0VKE7 [cytoplasm] => carbon dioxide [endoplasmic reticulum membrane] + coenzyme A [endoplasmic reticulum membrane] + 3-oxoicosanoyl-CoA [endoplasmic reticulum membrane] | several | - | G0VKE7_NAUCC | -
r_2157No4: elongase II or III (3-oxoicosanoyl-CoA) (No4) | 3.8052e-05 prot_G0VAQ8 [cytoplasm] + pmet_r_2157 [endoplasmic reticulum membrane] => carbon dioxide [endoplasmic reticulum membrane] + coenzyme A [endoplasmic reticulum membrane] + 3-oxoicosanoyl-CoA [endoplasmic reticulum membrane] | several | - | G0VAQ8_NAUCC | -
r_2178: trans-2-enoyl-CoA reductase (n-C20:0CoA) | H+ + NADPH + trans-icos-2-enoyl-CoA => icosanoyl-CoA + NADP(+) | endoplasmic reticulum membrane | 1.3.1.93 | G0VK22_NAUCC | -
arm_r_2158: elongase II or III (3-oxodocosanoyl-CoA) (arm) | malonyl-CoA + H+ + icosanoyl-CoA => pmet_r_2158 | endoplasmic reticulum membrane | - | NCAS0A02340 [G0V5Q4_NAUCC] or NCAS0J01280 [G0VKR9_NAUCC] or G0VKE7_NAUCC or G0VAQ8_NAUCC | -
r_2158No1: elongase II or III (3-oxodocosanoyl-CoA) (No1) | 3.8052e-05 prot_G0V5Q4 [cytoplasm] + pmet_r_2158 [endoplasmic reticulum membrane] => carbon dioxide [endoplasmic reticulum membrane] + coenzyme A [endoplasmic reticulum membrane] + 3-oxodocosanoyl-CoA [endoplasmic reticulum membrane] | several | - | NCAS0A02340 [G0V5Q4_NAUCC] | -
r_2158No2: elongase II or III (3-oxodocosanoyl-CoA) (No2) | 3.8052e-05 prot_G0VKR9 [cytoplasm] + pmet_r_2158 [endoplasmic reticulum membrane] => carbon dioxide [endoplasmic reticulum membrane] + coenzyme A [endoplasmic reticulum membrane] + 3-oxodocosanoyl-CoA [endoplasmic reticulum membrane] | several | - | NCAS0J01280 [G0VKR9_NAUCC] | -
r_2158No3: elongase II or III (3-oxodocosanoyl-CoA) (No3) | 3.8052e-05 prot_G0VKE7 [cytoplasm] + pmet_r_2158 [endoplasmic reticulum membrane] => carbon dioxide [endoplasmic reticulum membrane] + coenzyme A [endoplasmic reticulum membrane] + 3-oxodocosanoyl-CoA [endoplasmic reticulum membrane] | several | - | G0VKE7_NAUCC | -
r_2158No4: elongase II or III (3-oxodocosanoyl-CoA) (No4) | 3.8052e-05 prot_G0VAQ8 [cytoplasm] + pmet_r_2158 [endoplasmic reticulum membrane] => carbon dioxide [endoplasmic reticulum membrane] + coenzyme A [endoplasmic reticulum membrane] + 3-oxodocosanoyl-CoA [endoplasmic reticulum membrane] | several | - | G0VAQ8_NAUCC | -
r_2179: trans-2-enoyl-CoA reductase (n-C22:0CoA) | H+ + NADPH + trans-docos-2-enoyl-CoA => docosanoyl-CoA + NADP(+) | endoplasmic reticulum membrane | 1.3.1.93 | G0VK22_NAUCC | -
arm_r_2159: elongase II or III (3-oxotetracosanoyl-CoA) (arm) | malonyl-CoA + H+ + docosanoyl-CoA => pmet_r_2159 | endoplasmic reticulum membrane | - | NCAS0A02340 [G0V5Q4_NAUCC] or NCAS0J01280 [G0VKR9_NAUCC] or G0VKE7_NAUCC or G0VAQ8_NAUCC | -
r_2159No1: elongase II or III (3-oxotetracosanoyl-CoA) (No1) | 3.8052e-05 prot_G0V5Q4 [cytoplasm] + pmet_r_2159 [endoplasmic reticulum membrane] => carbon dioxide [endoplasmic reticulum membrane] + coenzyme A [endoplasmic reticulum membrane] + 3-oxotetracosanoyl-CoA [endoplasmic reticulum membrane] | several | - | NCAS0A02340 [G0V5Q4_NAUCC] | -
r_2159No2: elongase II or III (3-oxotetracosanoyl-CoA) (No2) | 3.8052e-05 prot_G0VKR9 [cytoplasm] + pmet_r_2159 [endoplasmic reticulum membrane] => carbon dioxide [endoplasmic reticulum membrane] + coenzyme A [endoplasmic reticulum membrane] + 3-oxotetracosanoyl-CoA [endoplasmic reticulum membrane] | several | - | NCAS0J01280 [G0VKR9_NAUCC] | -
r_2159No3: elongase II or III (3-oxotetracosanoyl-CoA) (No3) | 3.8052e-05 prot_G0VKE7 [cytoplasm] + pmet_r_2159 [endoplasmic reticulum membrane] => carbon dioxide [endoplasmic reticulum membrane] + coenzyme A [endoplasmic reticulum membrane] + 3-oxotetracosanoyl-CoA [endoplasmic reticulum membrane] | several | - | G0VKE7_NAUCC | -
r_2159No4: elongase II or III (3-oxotetracosanoyl-CoA) (No4) | 3.8052e-05 prot_G0VAQ8 [cytoplasm] + pmet_r_2159 [endoplasmic reticulum membrane] => carbon dioxide [endoplasmic reticulum membrane] + coenzyme A [endoplasmic reticulum membrane] + 3-oxotetracosanoyl-CoA [endoplasmic reticulum membrane] | several | - | G0VAQ8_NAUCC | -
r_2180: trans-2-enoyl-CoA reductase (n-C24:0CoA) | H+ + NADPH + trans-tetracos-2-enoyl-CoA => tetracosanoyl-CoA + NADP(+) | endoplasmic reticulum membrane | 1.3.1.93 | G0VK22_NAUCC | -
arm_r_2160: elongase III (3-oxohexacosanoyl-CoA) (arm) | malonyl-CoA + H+ + tetracosanoyl-CoA => pmet_r_2160 | endoplasmic reticulum membrane | - | NCAS0A02340 [G0V5Q4_NAUCC] or NCAS0J01280 [G0VKR9_NAUCC] or G0VKE7_NAUCC | -
r_2160No1: elongase III (3-oxohexacosanoyl-CoA) (No1) | 3.8052e-05 prot_G0V5Q4 [cytoplasm] + pmet_r_2160 [endoplasmic reticulum membrane] => carbon dioxide [endoplasmic reticulum membrane] + coenzyme A [endoplasmic reticulum membrane] + 3-oxohexacosanoyl-CoA [endoplasmic reticulum membrane] | several | - | NCAS0A02340 [G0V5Q4_NAUCC] | -
r_2160No2: elongase III (3-oxohexacosanoyl-CoA) (No2) | 3.8052e-05 prot_G0VKR9 [cytoplasm] + pmet_r_2160 [endoplasmic reticulum membrane] => carbon dioxide [endoplasmic reticulum membrane] + coenzyme A [endoplasmic reticulum membrane] + 3-oxohexacosanoyl-CoA [endoplasmic reticulum membrane] | several | - | NCAS0J01280 [G0VKR9_NAUCC] | -
r_2160No3: elongase III (3-oxohexacosanoyl-CoA) (No3) | 3.8052e-05 prot_G0VKE7 [cytoplasm] + pmet_r_2160 [endoplasmic reticulum membrane] => carbon dioxide [endoplasmic reticulum membrane] + coenzyme A [endoplasmic reticulum membrane] + 3-oxohexacosanoyl-CoA [endoplasmic reticulum membrane] | several | - | G0VKE7_NAUCC | -
r_2181: trans-2-enoyl-CoA reductase (n-C26:0CoA) | H+ + NADPH + trans-hexacos-2-enoyl-CoA => NADP(+) + hexacosanoyl-CoA | endoplasmic reticulum membrane | 1.3.1.93 | G0VK22_NAUCC | -
r_2168No1: B-hydroxyacyl-CoA dehydratase (trans-tetradec-2-enoyl-CoA) (No1) | (S)-3-hydroxytetradecanoyl-CoA [endoplasmic reticulum membrane] + 1.382e-10 prot_G0V7Q9 [cytoplasm] => H2O [endoplasmic reticulum membrane] + trans-tetradec-2-enoyl-CoA [endoplasmic reticulum membrane] | several | - | G0V7Q9_NAUCC | -
r_2168_REVNo1: B-hydroxyacyl-CoA dehydratase (trans-tetradec-2-enoyl-CoA) (reversible) (No1) | H2O [endoplasmic reticulum membrane] + trans-tetradec-2-enoyl-CoA [endoplasmic reticulum membrane] + 1.382e-10 prot_G0V7Q9 [cytoplasm] => (S)-3-hydroxytetradecanoyl-CoA [endoplasmic reticulum membrane] | several | - | G0V7Q9_NAUCC | -
r_2169No1: B-hydroxyacyl-CoA dehydratase (trans-hexadec-2-enoyl-CoA) (No1) | (S)-3-hydroxypalmitoyl-CoA [endoplasmic reticulum membrane] + 1.382e-10 prot_G0V7Q9 [cytoplasm] => H2O [endoplasmic reticulum membrane] + trans-hexadec-2-enoyl-CoA [endoplasmic reticulum membrane] | several | - | G0V7Q9_NAUCC | -
r_2169_REVNo1: B-hydroxyacyl-CoA dehydratase (trans-hexadec-2-enoyl-CoA) (reversible) (No1) | H2O [endoplasmic reticulum membrane] + trans-hexadec-2-enoyl-CoA [endoplasmic reticulum membrane] + 1.382e-10 prot_G0V7Q9 [cytoplasm] => (S)-3-hydroxypalmitoyl-CoA [endoplasmic reticulum membrane] | several | - | G0V7Q9_NAUCC | -
r_2170No1: B-hydroxyacyl-CoA dehydratase (trans-octadec-2-enoyl-CoA) (No1) | 3-hydroxyoctadecanoyl-CoA [endoplasmic reticulum membrane] + 1.382e-10 prot_G0V7Q9 [cytoplasm] => H2O [endoplasmic reticulum membrane] + trans-octadec-2-enoyl-CoA [endoplasmic reticulum membrane] | several | - | G0V7Q9_NAUCC | -
r_2170_REVNo1: B-hydroxyacyl-CoA dehydratase (trans-octadec-2-enoyl-CoA) (reversible) (No1) | H2O [endoplasmic reticulum membrane] + trans-octadec-2-enoyl-CoA [endoplasmic reticulum membrane] + 1.382e-10 prot_G0V7Q9 [cytoplasm] => 3-hydroxyoctadecanoyl-CoA [endoplasmic reticulum membrane] | several | - | G0V7Q9_NAUCC | -
r_2171No1: B-hydroxyacyl-CoA dehydratase (trans-icos-2-enoyl-CoA) (No1) | 3-hydroxyicosanoyl-CoA [endoplasmic reticulum membrane] + 1.382e-10 prot_G0V7Q9 [cytoplasm] => H2O [endoplasmic reticulum membrane] + trans-icos-2-enoyl-CoA [endoplasmic reticulum membrane] | several | - | G0V7Q9_NAUCC | -
r_2171_REVNo1: B-hydroxyacyl-CoA dehydratase (trans-icos-2-enoyl-CoA) (reversible) (No1) | H2O [endoplasmic reticulum membrane] + trans-icos-2-enoyl-CoA [endoplasmic reticulum membrane] + 1.382e-10 prot_G0V7Q9 [cytoplasm] => 3-hydroxyicosanoyl-CoA [endoplasmic reticulum membrane] | several | - | G0V7Q9_NAUCC | -
r_2172No1: B-hydroxyacyl-CoA dehydratase (trans-docos-2-enoyl-CoA) (No1) | 3-hydroxydocosanoyl-CoA [endoplasmic reticulum membrane] + 1.382e-10 prot_G0V7Q9 [cytoplasm] => H2O [endoplasmic reticulum membrane] + trans-docos-2-enoyl-CoA [endoplasmic reticulum membrane] | several | - | G0V7Q9_NAUCC | -
r_2172_REVNo1: B-hydroxyacyl-CoA dehydratase (trans-docos-2-enoyl-CoA) (reversible) (No1) | H2O [endoplasmic reticulum membrane] + trans-docos-2-enoyl-CoA [endoplasmic reticulum membrane] + 1.382e-10 prot_G0V7Q9 [cytoplasm] => 3-hydroxydocosanoyl-CoA [endoplasmic reticulum membrane] | several | - | G0V7Q9_NAUCC | -
r_2173No1: B-hydroxyacyl-CoA dehydratase (trans-tetracos-2-enoyl-CoA) (No1) | 3-hydroxytetracosanoyl-CoA [endoplasmic reticulum membrane] + 1.382e-10 prot_G0V7Q9 [cytoplasm] => H2O [endoplasmic reticulum membrane] + trans-tetracos-2-enoyl-CoA [endoplasmic reticulum membrane] | several | - | G0V7Q9_NAUCC | -
r_2173_REVNo1: B-hydroxyacyl-CoA dehydratase (trans-tetracos-2-enoyl-CoA) (reversible) (No1) | H2O [endoplasmic reticulum membrane] + trans-tetracos-2-enoyl-CoA [endoplasmic reticulum membrane] + 1.382e-10 prot_G0V7Q9 [cytoplasm] => 3-hydroxytetracosanoyl-CoA [endoplasmic reticulum membrane] | several | - | G0V7Q9_NAUCC | -
r_2174No1: B-hydroxyacyl-CoA dehydratase (trans-hexacos-2-enoyl-CoA) (No1) | (S)-3-hydroxyhexacosanoyl-CoA [endoplasmic reticulum membrane] + 1.382e-10 prot_G0V7Q9 [cytoplasm] => H2O [endoplasmic reticulum membrane] + trans-hexacos-2-enoyl-CoA [endoplasmic reticulum membrane] | several | - | G0V7Q9_NAUCC | -
r_2174_REVNo1: B-hydroxyacyl-CoA dehydratase (trans-hexacos-2-enoyl-CoA) (reversible) (No1) | H2O [endoplasmic reticulum membrane] + trans-hexacos-2-enoyl-CoA [endoplasmic reticulum membrane] + 1.382e-10 prot_G0V7Q9 [cytoplasm] => (S)-3-hydroxyhexacosanoyl-CoA [endoplasmic reticulum membrane] | several | - | G0V7Q9_NAUCC | -

Genes: G0VDW2_NAUCC, G0V7Y8_NAUCC, G0VK22_NAUCC, G0VAQ8_NAUCC, NCAS0A02340, NCAS0J01280, G0VKE7_NAUCC, G0V7Q9_NAUCC